Acetoin degradation in Amycolatopsis suaedae

Class: Ketone degradation. Proteins placed by automatic annotation (unreviewed entries).

Other members. Genes: EWH70_31260 (A0A4Q7IY70)
